# Starch and sucrose metabolism - Mus musculus (house mouse)
KEGG pathway mmu00500
Organism: Mus musculus (house mouse) (Eukaryotes > Animals > Mammals > Rodents)
Class: Metabolism > Carbohydrate metabolism

[Glycogen biosynthesis, glucose-1P => glycogen/starch (module M00854, complete in this genome)]
Step 1: D-Glucose 1-phosphate => UDP-glucose. UTP + D-Glucose 1-phosphate <=> Diphosphate + UDP-glucose (R00289, EC 2.7.7.9). Catalysed by UTP--glucose-1-phosphate uridylyltransferase: Ugp2 (216558).
Step 2: UDP-glucose => Amylose. UDP-glucose + Amylose <=> UDP + Amylose (R00292, EC 2.4.1.11). Catalysed by glycogen synthase: Gys1 (14936), Gys2 (232493); glycogenin: Gyg1 (27357).
Step 3: From the substrate of step 1: D-Glucose 1-phosphate => ADP-glucose. Reaction R00948. No gene is listed for this step.
Step 4: ADP-glucose => Amylose. Reaction R02421. No gene is listed for this step.
Step 5: Amylose <=> Starch (R02110, EC 2.4.1.18). Catalysed by 1,4-alpha-glucan branching enzyme: Gbe1 (74185).

[Glycogen degradation, glycogen => glucose-6P (module M00855, complete in this genome)]
Step 1: Starch => D-Glucose 1-phosphate. Starch + Orthophosphate <=> Amylose + D-Glucose 1-phosphate (R02111, EC 2.4.1.1). Catalysed by glycogen phosphorylase: Pygb (110078), Pygl (110095), Pygm (19309); glycogen debranching enzyme: Agl (77559).
Step 2: D-Glucose 1-phosphate <=> D-Glucose 6-phosphate (R08639, EC 5.4.2.2). Catalysed by phosphoglucomutase: Pgm1 (72157).

[Further reactions]
  D-Glucose => D-Glucose 6-phosphate. ATP + D-Glucose <=> ADP + D-Glucose 6-phosphate (R00299, EC 2.7.1.1, 2.7.1.2). Catalysed by hexokinase: Hk1 (15275), Hk2 (15277), Hk3 (212032), Hkdc1 (216019); glucokinase: Gck (103988).
  D-Glucose 6-phosphate => D-Glucose. D-Glucose 6-phosphate + H2O <=> D-Glucose + Orthophosphate (R00303, EC 3.1.3.9). Catalysed by glucose-6-phosphatase: G6pc1 (14377), G6pc2 (14378), G6pc3 (68401).
  alpha,alpha-Trehalose => D-Glucose. alpha,alpha-Trehalose + H2O <=> 2 D-Glucose (R00010, EC 3.2.1.28). Catalysed by alpha,alpha-trehalase: Treh (58866).
  D-Glucose 6-phosphate <=> D-Fructose 6-phosphate (R00771, EC 5.3.1.9). Catalysed by glucose-6-phosphate isomerase: Gpi1 (14751).
  D-Glucose 1-phosphate => alpha-D-Glucose 1,6-bisphosphate. 3-Phospho-D-glyceroyl phosphate + D-Glucose 1-phosphate <=> 3-Phospho-D-glycerate + alpha-D-Glucose 1,6-bisphosphate (R01660, EC 2.7.1.106). Catalysed by glucose-1,6-bisphosphate synthase: Pgm2l1 (70974).
  Starch => D-Glucose. Starch + H2O <=> D-Glucose + Starch (R01790, EC 3.2.1.3). Catalysed by maltase-glucoamylase: Mgam (232714).
  Starch <=> Dextrin + Maltose (R02112, EC 3.2.1.1). Catalysed by alpha-amylase: Amy2a1 (100043207), Amy2a4 (100043684), Amy2a3 (100043686), Amy2a2 (100043688), Amy2a5 (109959), Amy1 (11722), Amy2b (545562).
  Maltose => D-Glucose. Maltose + H2O <=> 2 D-Glucose (R00028, EC 3.2.1.20). Catalysed by maltase-glucoamylase: Mgam; lysosomal alpha-glucosidase: Gaa (14387); neutral alpha-glucosidase C: Ganc (76051).
  Dextrin => D-Glucose. Dextrin + H2O <=> D-Glucose + Dextrin (R01791, EC 3.2.1.10, 3.2.1.3). Catalysed by sucrase-isomaltase: Sis (69983); maltase-glucoamylase: Mgam.
  Maltodextrin => Maltose. Maltodextrin + H2O <=> Maltose (R11262, EC 3.2.1.1). Catalysed by alpha-amylase: Amy2a1, Amy2a4, Amy2a3, Amy2a2, Amy2a5, Amy1, Amy2b.
  UDP-glucose => D-Glucose 1-phosphate. UDP-glucose + H2O <=> UMP + D-Glucose 1-phosphate (R00287, EC 3.6.1.9). Catalysed by ectonucleotide pyrophosphatase/phosphodiesterase family member 1/3: Enpp1 (18605), Enpp3 (209558).
  Sucrose => D-Glucose + D-Fructose. Sucrose + H2O <=> D-Fructose + D-Glucose (R00801, EC 3.2.1.10, 3.2.1.20, 3.2.1.48). Catalysed by sucrase-isomaltase: Sis; maltase-glucoamylase: Mgam; lysosomal alpha-glucosidase: Gaa; neutral alpha-glucosidase C: Ganc.
  D-Fructose => D-Fructose 6-phosphate. ATP + D-Fructose <=> ADP + D-Fructose 6-phosphate (R00760, EC 2.7.1.1). Catalysed by hexokinase: Hk1, Hk2, Hk3, Hkdc1.
  Isomaltose => D-Glucose. Isomaltose + H2O <=> alpha-D-Glucose + D-Glucose (R01718, EC 3.2.1.10). Catalysed by sucrase-isomaltase: Sis.

[Other genes on the map]
  Pgm2 (66681): phosphoglucomutase-2 isoform 1 [K15779; EC 5.4.2.2, 5.4.2.7]

[Compounds on the reference map, across all species]
UDP-glucose; D-Glucose; D-Fructose 6-phosphate; Sucrose; D-Glucose 6-phosphate; D-Fructose; D-Glucose 1-phosphate; Cellobiose; Maltose; Isomaltose; Starch; Dextran; GDP-glucose; ADP-glucose; CDP-glucose; beta-D-Glucose 1-phosphate; alpha,alpha'-Trehalose 6-phosphate; Amylose; Dextrin; Cellulose; beta-D-Glucoside; 1,3-beta-D-Glucan; Cyclomaltodextrin; alpha,alpha-Trehalose; alpha-D-Glucose 1,6-bisphosphate; Levanbiose; Cellodextrin; Maltodextrin; Sucrose 6'-phosphate; Maltose 6'-phosphate; (2,1-beta-D-Fructosyl)n; 6-Phospho-beta-D-glucosyl-(1,4)-D-glucose; 3-Ketosucrose; Levan; 1-alpha-D-[(1->4)-alpha-D-Glucosyl](n-1)-alpha-D-glucopyranoside; Sucrose 6-phosphate; alpha-Maltose 1-phosphate

[Modules complete in this genome]
  Glycogen degradation, glycogen => glucose-6P (M00855)
  Glycogen biosynthesis, glucose-1P => glycogen/starch (M00854)

[Related pathways]
  Glycolysis / Gluconeogenesis; Amino sugar and nucleotide sugar metabolism
